Aromatic amino acid biosynthesis in Phycicoccus endophyticus JCM 31784

Genome GCF_014395645.1 (Actinomycetota); 16 of 23 orthologous groups present.

- AroG2, 3-deoxy-D-arabino-heptulosonate 7-phosphate (DAHP) synthase (COG3200; EC 2.5.1.54): H9L10_RS06830 (WP_166098770.1, 450 aa)
- AroB, 3-dehydroquinate synthetase (COG0337; EC 4.2.3.4): H9L10_RS05150 (WP_166098045.1, 357 aa)
- AroQ, 3-dehydroquinate dehydratase (COG0757; EC 4.2.1.10): H9L10_RS10205 (WP_166100007.1, 148 aa)
- AroE, Shikimate 5-dehydrogenase (COG0169; EC 1.1.1.25): H9L10_RS05130 (WP_205859664.1, 275 aa)
- AroK, Shikimate kinase (COG0703; EC 2.7.1.71): H9L10_RS05145 (WP_166098858.1, 168 aa)
- AroA, 5-enolpyruvylshikimate-3-phosphate synthase (COG0128; EC 2.5.1.19): H9L10_RS09090 (WP_166103929.1, 430 aa)
- AroC, Chorismate synthase (COG0082; EC 4.2.3.5): H9L10_RS05140 (WP_166098043.1, 409 aa)
- PheA, Chorismate mutase (COG1605; EC 5.4.99.5): H9L10_RS08140 (WP_166100503.1, 101 aa)
- PheA2, Prephenate dehydratase (COG0077; EC 4.2.1.51): H9L10_RS14380 (WP_166099616.1, 321 aa)
- TyrA, Prephenate dehydrogenase (COG0287; EC 1.3.1.12): H9L10_RS06200 (WP_166098499.1, 360 aa)
- TrpE, Anthranilate/para-aminobenzoate synthases component I (COG0147): H9L10_RS05360 (WP_166098131.1, 520 aa), H9L10_RS06415 (WP_229661689.1, 344 aa)
- PabA, Anthranilate/para-aminobenzoate synthase component II (glutamine amidotransferase) (COG0512): H9L10_RS13825 (WP_166101436.1, 218 aa)
- TrpD, Anthranilate phosphoribosyltransferase glycosyltransferase domain (COG0547; EC 2.4.2.18): H9L10_RS06915 (WP_166105242.1, 356 aa)
- TrpC, Indole-3-glycerol phosphate synthase (COG0134; EC 4.1.1.48): H9L10_RS05375 (WP_205859666.1, 266 aa)
- TrpA, Tryptophan synthase alpha chain (COG0159; EC 4.2.1.20): H9L10_RS05385 (WP_166098141.1, 271 aa)
- TrpB, Tryptophan synthase beta chain (COG0133; EC 4.2.1.20): H9L10_RS05380 (WP_229661735.1, 383 aa)
Not found in this genome: AroGA (COG2876), AroG1 (COG0722), AroD (COG0710), AroK2 (COG1685), AroH (COG4401), TrpF (COG0135), TrpB2 (COG1350)
